Organism: Cardamine hirsuta
Source: MapMan bin assignment (PLAZA 5.0)

1,4-beta-glucan synthase (5):
CARHR149800, CARHR117300, CARHR081980, CARHR239470, CARHR259210

1,6-alpha-xylosyltransferase (4):
CARHR250800, CARHR205430, CARHR172990, CARHR067640

1,2-beta-galactosyltransferase (1):
CARHR110900

1,2-alpha-fucosyltransferase (13):
CARHR014480, CARHR105760, CARHR105730, CARHR066550, CARHR145550, CARHR036430, CARHR066560, CARHR067680, CARHR014460, CARHR145540, CARHR014500, CARHR014490, CARHR105770

Galacturonosyltransferase (3):
CARHR149510, CARHR213160, CARHR213170

Galactosyltransferase (1):
CARHR276000

MapMan bin: Cell wall organisation > hemicellulose > xyloglucan > biosynthesis
Identifier: 21.2.1.1
Parent bin: Cell wall organisation > hemicellulose > xyloglucan
Child terms with annotated genes: Cell wall organisation > hemicellulose > xyloglucan > biosynthesis > 1,4-beta-glucan synthase (CSLC) (5); Cell wall organisation > hemicellulose > xyloglucan > biosynthesis > 1,6-alpha-xylosyltransferase (XXT) (4); Cell wall organisation > hemicellulose > xyloglucan > biosynthesis > 1,2-beta-galactosyltransferase (MUR3) (1); Cell wall organisation > hemicellulose > xyloglucan > biosynthesis > 1,2-alpha-fucosyltransferase (FUT) (13); Cell wall organisation > hemicellulose > xyloglucan > biosynthesis > galacturonosyltransferase (XUT1) (3); Cell wall organisation > hemicellulose > xyloglucan > biosynthesis > galactosyltransferase (XLT2) (1)
